Organism: Ostreococcus lucimarinus
Source: MapMan bin assignment (Mercator4 X4, Ensembl Plants 39)

Genes assigned to this bin (1):
- OSTLU_45819 (hypothetical protein)

MapMan bin: RNA processing > RNA editing > adenosine deamination > TAD2-TAD3 tRNA adenosine deaminase complex > TAD2 component
Identifier: 16.6.1.1.1
Parent bin: RNA processing > RNA editing > adenosine deamination > TAD2-TAD3 tRNA adenosine deaminase complex
